One subsystem of KBase model GCF_000306765.2, a genome-scale metabolic model of Haloferax mediterranei ATCC 33500: 15 reactions and 19 genes.
The model file names no subsystems; reactions are grouped by the subsystem or pathway that their identifiers have in BiGG, VMH, KEGG or MetaCyc, so a group may be only a fragment of its pathway.

- L-Glutamate5-semialdehyde -> H2O + H+ + 1-Pyrroline-5-carboxylate in the cytosol. L-glutamate 5-semialdehyde dehydratase (spontaneous), no gene assigned.
- FAD + L-Proline <-> FADH2 + 1-Pyrroline-5-carboxylate in the cytosol. Proline dehydrogenase (EC 1.5.99.8), encoded by HFX_RS05845 and HFX_RS01540.
- 2-Oxoglutarate + N-Acetylornithine <-> L-Glutamate + 2-Acetamido-5-oxopentanoate in the cytosol. N2-Acetyl-L-ornithine:2-oxoglutarate aminotransferase (EC 2.6.1.11), encoded by HFX_RS09235 and HFX_RS00210 and HFX_RS12675.
- L-Glutamate + N-Acetylornithine -> Ornithine + N-Acetyl-L-glutamate in the cytosol. N2-Acetyl-L-ornithine:L-glutamate N-acetyltransferase (EC 2.3.1.35), no gene assigned.
- Ornithine -> NH3 + L-Proline in the cytosol. L-ornithine ammonia-lyase (cyclizing; L-proline-forming) (EC 4.3.1.12), encoded by HFX_RS02030 and HFX_RS09195 and HFX_RS14435.
- H2O + N-Acetylornithine <-> Acetate + Ornithine in the cytosol. N2-Acetyl-L-ornithine amidohydrolase (EC 3.5.1.14, 3.5.1.16), encoded by HFX_RS13880 and HFX_RS01865 and HFX_RS05375.
- Ornithine + Carbamoylphosphate -> Phosphate + H+ + Citrulline in the cytosol. Carbamoyl-phosphate:L-ornithine carbamoyltransferase (EC 2.1.3.3), encoded by argF [HFX_RS00200].
- Ornithine + H+ -> CO2 + Putrescine in the cytosol. L-ornithine carboxy-lyase (putrescine-forming) (EC 4.1.1.17), no gene assigned.
- ATP + N-Acetyl-L-glutamate <-> ADP + n-acetylglutamyl-phosphate in the cytosol. ATP:N-acetyl-L-glutamate 5-phosphotransferase (EC 2.7.2.8), encoded by HFX_RS00215.
- NADPH + H+ + n-acetylglutamyl-phosphate -> NADP + Phosphate + 2-Acetamido-5-oxopentanoate in the cytosol. N-acetyl-L-glutamate-5-semialdehyde:NADP+ 5-oxidoreductase (phosphrylating) (EC 1.2.1.38), encoded by argC [HFX_RS00220].
- H2O + L-Arginine -> Ornithine + Urea in the cytosol. L-Arginine amidinohydrolase (EC 3.5.3.1), encoded by rocF [HFX_RS08005].
- FAD + trans-4-Hydroxy-L-proline <-> FADH2 + 3-Hydroxy-L-1-pyrroline-5-carboxylate in the cytosol. trans-4-Hydroxy-L-proline:(acceptor) oxidoreductase (EC 1.5.-.-), encoded by HFX_RS05845 and HFX_RS01540.
- H2O + Agmatine -> Urea + Putrescine in the cytosol. Agmatine amidinohydrolase (EC 3.5.3.11), encoded by speB [HFX_RS11960].
- H2O + NADP + 4-Aminobutanal -> NADPH + 2 H+ + GABA in the cytosol. 4-Aminobutyraldehyde:NAD+ oxidoreductase (EC 1.2.1.3), encoded by HFX_RS18470 and HFX_RS14985 and HFX_RS10340.
- H2O + NAD + 4-Aminobutanal -> NADH + 2 H+ + GABA in the cytosol. 4-aminobutanal:NAD+ 1-oxidoreductase (EC 1.2.1.-, 1.2.1.19, 1.2.1.3), encoded by HFX_RS18470 and HFX_RS10340 and HFX_RS14985.

Subsystem: Arginine and proline metabolism